Organism: Leeuwenhoekiella polynyae. Proteins placed by automatic annotation (unreviewed entries).

Sub-pathway: 2-oxobutanoate from L-threonine
Step 1 of 1: threonine ammonia-lyase (EC 4.3.1.19). Genes: ilvA (DSM02_3718, A0A4Q0NRP4)
  L-threonine = 2-oxobutanoate + NH4(+) [RHEA:22108]

Sub-pathway: L-isoleucine from 2-oxobutanoate
Step 1 of 4: acetolactate synthase (EC 2.2.1.6). Genes: DSM02_3715 (A0A4Q0NS36), DSM02_3716 (A0A4Q0NTF3)
  2 pyruvate + H(+) = (2S)-2-acetolactate + CO2 [RHEA:25249]
Step 2 of 4: ketol-acid reductoisomerase (NADP(+)) (EC 1.1.1.86); ketol-acid reductoisomerase [NAD(P)(+)] (EC 1.1.1.383). Genes: ilvC (DSM02_3717, A0A4Q0NUA9)
  (2R)-2,3-dihydroxy-3-methylbutanoate + NADP(+) = (2S)-2-acetolactate + NADPH + H(+) [RHEA:22068]
  (2R,3R)-2,3-dihydroxy-3-methylpentanoate + NADP(+) = (S)-2-ethyl-2-hydroxy-3-oxobutanoate + NADPH + H(+) [RHEA:13493]
Step 3 of 4: dihydroxy-acid dehydratase (EC 4.2.1.9). Genes: ilvD (DSM02_3714, A0A4Q0NT73)
  (2R,3R)-2,3-dihydroxy-3-methylpentanoate = (S)-3-methyl-2-oxopentanoate + H2O [RHEA:27694]
  (2R)-2,3-dihydroxy-3-methylbutanoate = 3-methyl-2-oxobutanoate + H2O [RHEA:24809]
Step 4 of 4: branched-chain-amino-acid transaminase (EC 2.6.1.42). Genes: DSM02_1172 (A0A4V1KRK2)
  L-isoleucine + 2-oxoglutarate = (S)-3-methyl-2-oxopentanoate + L-glutamate [RHEA:24801]
  L-leucine + 2-oxoglutarate = 4-methyl-2-oxopentanoate + L-glutamate [RHEA:18321]
  L-valine + 2-oxoglutarate = 3-methyl-2-oxobutanoate + L-glutamate [RHEA:24813]

Pathway: L-isoleucine biosynthesis (amino-acid biosynthesis) in Leeuwenhoekiella polynyae.
